# Cell cycle organisation > cytokinesis > cell-plate formation > SNARE cell-plate vesicle fusion complex

Organism: Selaginella moellendorffii
Source: MapMan bin assignment (PLAZA 5.0)

Cell cycle organisation > cytokinesis > cell-plate formation > SNARE cell-plate vesicle fusion complex > Qa-SNARE component KNOLLE (2):
- SMO174G0246
- SMO348G0035

Cell cycle organisation > cytokinesis > cell-plate formation > SNARE cell-plate vesicle fusion complex > Qc-SNARE component SYP71 (2):
SMO116G0080, SMO234G0034

Cell cycle organisation > cytokinesis > cell-plate formation > SNARE cell-plate vesicle fusion complex > R-SNARE component VAMP721/VAMP722 (2):
- SMO367G0503
- SMO301G0009

Identifier: 13.4.2.3
Parent bin: Cell cycle organisation > cytokinesis > cell-plate formation
Child terms with annotated genes: Cell cycle organisation > cytokinesis > cell-plate formation > SNARE cell-plate vesicle fusion complex > Qa-SNARE component KNOLLE (2); Cell cycle organisation > cytokinesis > cell-plate formation > SNARE cell-plate vesicle fusion complex > Qc-SNARE component SYP71 (2); Cell cycle organisation > cytokinesis > cell-plate formation > SNARE cell-plate vesicle fusion complex > R-SNARE component VAMP721/VAMP722 (2)
